One subsystem of EMBL GEMs Aquitalea pelogenes CCM 7557, a genome-scale metabolic model of Aquitalea pelogenes CCM 7557: 89 reactions and 4 genes.
The model file names no subsystems; reactions are grouped by the subsystem or pathway that their identifiers have in BiGG, VMH, KEGG or MetaCyc, so a group may be only a fragment of its pathway.

reaction | equation | compartment | EC | gene rule | PMID
3 hydroxyphenylacetic acid transport via diffusion extracellular to periplasm | 3 Hydroxyphenylacetic acid [extracellular space] <-> 3 Hydroxyphenylacetic acid [periplasm] | several | - | WP_062790188.1 | -
O-Acetyl-L-serine transport via diffusion (extracellular to periplasm) | O-Acetyl-L-serine [extracellular space] <-> O-Acetyl-L-serine [periplasm] | several | - | - | -
Acetate transport via diffusion (extracellular to periplasm) | Acetate [extracellular space] <-> Acetate [periplasm] | several | - | WP_062787627.1 or WP_062789835.1 | -
Adenine transport via diffusion (extracellular to periplasm) | Adenine [extracellular space] <-> Adenine [periplasm] | several | - | - | -
Alpha-ketoglutarate transport via diffusion (extracellular to periplasm) | 2-Oxoglutarate [extracellular space] <-> 2-Oxoglutarate [periplasm] | several | - | - | -
L-alanine transport via diffusion (extracellular to periplasm) | L-Alanine [extracellular space] <-> L-Alanine [periplasm] | several | - | - | -
L-arabinose transport via diffusion (extracellular to periplasm) | L-Arabinose [extracellular space] <-> L-Arabinose [periplasm] | several | - | - | -
L-asparagine transport via diffusion (extracellular to periplasm) | L-Asparagine [extracellular space] <-> L-Asparagine [periplasm] | several | - | - | -
Arsenite transport via diffusion (extracellular to periplasm) | Arsenite [extracellular space] <-> Arsenite [periplasm] | several | - | - | -
L-aspartate transport via diffusion (extracellular to periplasm) | L-Aspartate [extracellular space] <-> L-Aspartate [periplasm] | several | - | - | -
Beta-alanine transport via diffusion (extracellular to periplasm) | Beta-Alanine [extracellular space] <-> Beta-Alanine [periplasm] | several | - | - | -
Butanesulfonate transport via diffusion (extracellular to periplasm) | Butanesulfonate [extracellular space] <-> Butanesulfonate [periplasm] | several | - | WP_062787627.1 or WP_062789835.1 | -
Butyrate transport via diffusion (extracellular to periplasm) | Butyrate (n-C4:0) [extracellular space] <-> Butyrate (n-C4:0) [periplasm] | several | - | WP_062787627.1 or WP_062789835.1 | -
Calcium (Ca+2) transport via diffusion (extracellular to periplasm) | Calcium [extracellular space] <-> Calcium [periplasm] | several | 3.6.3.8 | WP_062787627.1 or WP_062789835.1 | -
Cadmium (Cd+2) transport via diffusion (extracellular to periplasm) | Cadmium [extracellular space] <-> Cadmium [periplasm] | several | - | WP_062787627.1 or WP_062789835.1 | -
L-Cysteinylglycine transport via diffusion (extracellular to periplasm) | Cys-Gly [extracellular space] <-> Cys-Gly [periplasm] | several | - | - | -
Choline transport via diffusion (extracellular to periplasm) | Choline [extracellular space] <-> Choline [periplasm] | several | - | - | -
Cellobiose transport transport via diffusion extracellular to periplasm | Cellobiose [extracellular space] <-> Cellobiose [periplasm] | several | - | WP_062790188.1 | -
Cellobiose transport via permease | Cellobiose [periplasm] -> Cellobiose [cytosol] | several | - | - | -
Chloride (Cl-1) transport via diffusion (extracellular to periplasm) | Chloride [extracellular space] <-> Chloride [periplasm] | several | - | WP_062787627.1 or WP_062789835.1 | -
CO2 transport via diffusion (extracellular to periplasm) | CO2 [extracellular space] <-> CO2 [periplasm] | several | - | WP_062787627.1 or WP_062789835.1 | -
Cobalt (Co+2) transport via diffusion (extracellular to periplasm) | Co2+ [extracellular space] <-> Co2+ [periplasm] | several | - | WP_062787627.1 or WP_062789835.1 | -
Copper (Cu+2) transport via diffusion (extracellular to periplasm) | Cu2+ [extracellular space] <-> Cu2+ [periplasm] | several | - | WP_062787627.1 or WP_062789835.1 | -
Copper (Cu+1) transport via diffusion (extracellular to periplasm) | Cu+ [extracellular space] <-> Cu+ [periplasm] | several | - | WP_062787627.1 or WP_062789835.1 | -
D-arabinose transport via diffusion (extracellular to periplasm) | D Arabinose [extracellular space] <-> D Arabinose [periplasm] | several | - | WP_062790188.1 | -
Decanoate transport via diffusion (extracellular to periplasm) | Decanoate (n-C10:0) [extracellular space] <-> Decanoate (n-C10:0) [periplasm] | several | - | - | -
D-lactate transport via diffusion (extracellular to periplasm) | D-Lactate [extracellular space] <-> D-Lactate [periplasm] | several | - | - | -
D-serine transport via diffusion (extracellular to periplasm) | D-Serine [extracellular space] <-> D-Serine [periplasm] | several | - | - | -
Ethanesulfonate transport via diffusion (extracellular to periplasm) | Ethanesulfonate [extracellular space] <-> Ethanesulfonate [periplasm] | several | - | WP_062787627.1 or WP_062789835.1 | -
Ethanol transport via diffusion (extracellular to periplasm) | Ethanol [extracellular space] <-> Ethanol [periplasm] | several | - | WP_062787627.1 or WP_062789835.1 | -
Iron (II) transport via diffusion (extracellular to periplasm) | Fe2+ [extracellular space] <-> Fe2+ [periplasm] | several | - | WP_062787627.1 or WP_062789835.1 | -
Iron (III) transport via diffusion (extracellular to periplasm) | Fe3+ [extracellular space] <-> Fe3+ [periplasm] | several | - | WP_062787627.1 or WP_062789835.1 | -
Formate transport via diffusion (extracellular to periplasm) | Formate [extracellular space] <-> Formate [periplasm] | several | - | WP_062787627.1 or WP_062789835.1 | -
D-fructose transport via diffusion (extracellular to periplasm) | D-Fructose [extracellular space] <-> D-Fructose [periplasm] | several | - | - | -
Fumarate transport via diffusion (extracellular to periplasm) | Fumarate [extracellular space] <-> Fumarate [periplasm] | several | - | - | -
Glycero-3-phosphoethanolamine transport via diffusion (extracellular to periplasm) | Sn-Glycero-3-phosphoethanolamine [extracellular space] <-> Sn-Glycero-3-phosphoethanolamine [periplasm] | several | - | - | -
D-galacturonate transport via diffusion (extracellular to periplasm) | D-Galacturonate [extracellular space] <-> D-Galacturonate [periplasm] | several | - | WP_062787627.1 or WP_062789835.1 | -
Glucose transport via diffusion (extracellular to periplasm) | D-Glucose [extracellular space] <-> D-Glucose [periplasm] | several | - | - | -
D-glucuronat transport via diffusion (extracellular to periplasm) | D-Glucuronate [extracellular space] <-> D-Glucuronate [periplasm] | several | - | WP_062787627.1 or WP_062789835.1 | -
L-glutamine transport via diffusion (extracellular to periplasm) | L-Glutamine [extracellular space] <-> L-Glutamine [periplasm] | several | - | - | -
Glycine betaine transport via diffusion (extracellular to periplasm) | Glycine betaine [extracellular space] <-> Glycine betaine [periplasm] | several | - | - | -
Glycerol transport via diffusion (extracellular to periplasm) | Glycerol [extracellular space] <-> Glycerol [periplasm] | several | - | WP_062787627.1 or WP_062789835.1 | -
Glycine transport via diffusion (extracellular to periplasm) | Glycine [extracellular space] <-> Glycine [periplasm] | several | - | - | -
H2O transport via diffusion (extracellular to periplasm) | H2O [extracellular space] <-> H2O [periplasm] | several | - | WP_062787473.1 or WP_062787627.1 or WP_062789835.1 (can also be spontaneous) | -
Hydrogen transport via diffusion (extracellular to periplasm) | H2 [extracellular space] <-> H2 [periplasm] | several | - | WP_062787627.1 or WP_062789835.1 | -
L-histidine transport via diffusion (extracellular to periplasm) | L-Histidine [extracellular space] <-> L-Histidine [periplasm] | several | - | - | -
Proton transport via diffusion (extracellular to periplasm) | H+ [extracellular space] <-> H+ [periplasm] | several | - | WP_062787627.1 or WP_062789835.1 | -
Hexanoate transport via diffusion (extracellular to periplasm) | Hexanoate (n-C6:0) [extracellular space] <-> Hexanoate (n-C6:0) [periplasm] | several | - | - | -
Hypoxanthine transport via diffusion (extracellular to periplasm) | Hypoxanthine [extracellular space] <-> Hypoxanthine [periplasm] | several | - | WP_062787627.1 or WP_062789835.1 | -
Citrate transport via diffusion extracellular to periplasm | Isocitrate [extracellular space] <-> Isocitrate [periplasm] | several | - | - | -
L-isoleucine transport via diffusion (extracellular to periplasm) | L-Isoleucine [extracellular space] <-> L-Isoleucine [periplasm] | several | - | WP_062787627.1 or WP_062789835.1 | -
Isethionate transport via diffusion (extracellular to periplasm) | Isethionic acid [extracellular space] <-> Isethionic acid [periplasm] | several | - | WP_062787627.1 or WP_062789835.1 | -
Potassium transport via diffusion (extracellular to periplasm) | Potassium [extracellular space] <-> Potassium [periplasm] | several | - | WP_062787627.1 or WP_062789835.1 | -
L-alanyl-L-glutamate transport via diffusion (extracellular to periplasm) | L-alanine-L-glutamate [extracellular space] <-> L-alanine-L-glutamate [periplasm] | several | - | - | -
L-leucine transport via diffusion (extracellular to periplasm) | L-Leucine [extracellular space] <-> L-Leucine [periplasm] | several | - | WP_062787627.1 or WP_062789835.1 | -
L-lactate transport via diffusion (extracellular to periplasm) | L-Lactate [extracellular space] <-> L-Lactate [periplasm] | several | - | - | -
L-lysine transport via diffusion (extracellular to periplasm) | L-Lysine [extracellular space] <-> L-Lysine [periplasm] | several | - | WP_062787627.1 or WP_062789835.1 | -
D-Malate transport via diffusion (extracellular to periplasm) | D-Malate [extracellular space] <-> D-Malate [periplasm] | several | - | - | -
Melibiose transport via diffusion (extracellular to periplasm) | Melibiose [extracellular space] <-> Melibiose [periplasm] | several | - | - | -
Methanol transport via diffusion (extracellular to periplasm) | Methanol [extracellular space] <-> Methanol [periplasm] | several | - | WP_062787627.1 or WP_062789835.1 | -
Magnesium (Mg+2) transport via diffusion (extracellular to periplasm) | Magnesium [extracellular space] <-> Magnesium [periplasm] | several | - | WP_062787627.1 or WP_062789835.1 | -
Manganese (Mn+2) transport via diffusion (extracellular to periplasm) | Mn2+ [extracellular space] <-> Mn2+ [periplasm] | several | - | WP_062787627.1 or WP_062789835.1 | -
Molybdate transport via diffusion (extracellular to periplasm) | Molybdate [extracellular space] <-> Molybdate [periplasm] | several | - | WP_062787627.1 or WP_062789835.1 | -
Methanesulfonate transport via diffusion (extracellular to periplasm) | Methanesulfonate [extracellular space] <-> Methanesulfonate [periplasm] | several | - | WP_062787627.1 or WP_062789835.1 | -
Sodium transport via diffusion (extracellular to periplasm) | Sodium [extracellular space] <-> Sodium [periplasm] | several | - | WP_062787627.1 or WP_062789835.1 | -
Ammonia transport via diffusion (extracellular to periplasm) | Ammonium [extracellular space] <-> Ammonium [periplasm] | several | - | WP_062787627.1 or WP_062789835.1 (can also be spontaneous) | -
Nickel transport via diffusion (extracellular to periplasm) | Nickel [extracellular space] <-> Nickel [periplasm] | several | - | WP_062787627.1 or WP_062789835.1 | -
Nitrite transport via diffusion (extracellular to periplasm) | Nitrite [extracellular space] <-> Nitrite [periplasm] | several | - | WP_062787627.1 or WP_062789835.1 | -
Nitrate transport via diffusion (extracellular to periplasm) | Nitrate [extracellular space] <-> Nitrate [periplasm] | several | - | WP_062787627.1 or WP_062789835.1 | -
Oxaloacetate transport via diffusion extracellular to periplasm | Oxaloacetate [extracellular space] <-> Oxaloacetate [periplasm] | several | 5.3.2.2 | - | -
Octanoate transport via diffusion (extracellular to periplasm) | Octanoate (n-C8:0) [extracellular space] <-> Octanoate (n-C8:0) [periplasm] | several | - | - | -
Orotate transport via diffusion (extracellular to periplasm) | Orotate [extracellular space] <-> Orotate [periplasm] | several | - | - | -
Phosphate transport via diffusion (extracellular to periplasm) | Phosphate [extracellular space] <-> Phosphate [periplasm] | several | - | WP_062787627.1 or WP_062789835.1 | -
Propionate transport via diffusion | Propionate (n-C3:0) [extracellular space] <-> Propionate (n-C3:0) [periplasm] | several | - | WP_062787627.1 or WP_062789835.1 | -
L-Prolinylglycine transport via diffusion (extracellular to periplasm) | L-Prolinylglycine [extracellular space] <-> L-Prolinylglycine [periplasm] | several | - | - | -
Putrescine transport via diffusion (extracellular to periplasm) | Putrescine [extracellular space] <-> Putrescine [periplasm] | several | - | - | -
Pyruvate transport via diffusion (extracellular to periplasm) | Pyruvate [extracellular space] <-> Pyruvate [periplasm] | several | - | WP_062787627.1 or WP_062789835.1 | -
Raffinose transport transport via diffusion extracellular to periplasm | Raffinose [extracellular space] <-> Raffinose [periplasm] | several | - | WP_062790188.1 | -
Ribose transport via diffusion (extracellular to periplasm) | D-Ribose [extracellular space] <-> D-Ribose [periplasm] | several | - | - | -
Sulfite transport via diffusion (extracellular to periplasm) | Sulfite [extracellular space] <-> Sulfite [periplasm] | several | - | WP_062787627.1 or WP_062789835.1 | -
Sulfate transport via diffusion (extracellular to periplasm) | Sulfate [extracellular space] <-> Sulfate [periplasm] | several | - | WP_062787627.1 or WP_062789835.1 | -
Succinate transport via diffusion (extracellular to periplasm) | Succinate [extracellular space] <-> Succinate [periplasm] | several | - | - | -
Sucrose transport transport via diffusion (extracellular to periplasm) | Sucrose [extracellular space] <-> Sucrose [periplasm] | several | - | - | -
Sucrose transport via permease | Sucrose [periplasm] -> Sucrose [cytosol] | several | - | - | -
D-tartrate transport via diffusion (extracellular to periplasm) | D-tartrate [extracellular space] <-> D-tartrate [periplasm] | several | - | - | -
Taurine transport via diffusion (extracellular to periplasm) | Taurine [extracellular space] <-> Taurine [periplasm] | several | - | WP_062787627.1 or WP_062789835.1 | -
Thiosulfate transport via diffusion (extracellular to periplasm) | Thiosulfate [extracellular space] <-> Thiosulfate [periplasm] | several | - | WP_062787627.1 or WP_062789835.1 | -
L-valine transport via diffusion (extracellular to periplasm) | L-Valine [extracellular space] <-> L-Valine [periplasm] | several | - | WP_062787627.1 or WP_062789835.1 | -
Zinc (Zn+2) transport via diffusion (extracellular to periplasm) | Zinc [extracellular space] <-> Zinc [periplasm] | several | - | WP_062787627.1 or WP_062789835.1 | -

Subsystem: Transport, Outer Membrane Porin